UMP biosynthesis via de novo pathway in Algoriphagus lacus

Class: Pyrimidine metabolism. Proteins placed by automatic annotation (unreviewed entries).

Sub-pathway: (S)-dihydroorotate from bicarbonate
Step 1 of 3: carbamoyl-phosphate synthase (glutamine-hydrolyzing) (EC 6.3.5.5); glutaminase (EC 3.5.1.2). Genes: carA (D0X99_03915, A0A418PXR1)
  hydrogencarbonate + L-glutamine + 2 ATP + H2O = carbamoyl phosphate + L-glutamate + 2 ADP + phosphate + 2 H(+) [RHEA:18633]
  L-glutamine + H2O = L-glutamate + NH4(+) [RHEA:15889]
Step 2 of 3: aspartate carbamoyltransferase (EC 2.1.3.2). Genes: pyrB (D0X99_05760, A0A418PUL3)
  carbamoyl phosphate + L-aspartate = N-carbamoyl-L-aspartate + phosphate + H(+) [RHEA:20013]

Sub-pathway: orotate from (S)-dihydroorotate (quinone route)
Step 1 of 1: dihydroorotate dehydrogenase (quinone) (EC 1.3.5.2). Genes: pyrD (D0X99_02835, A0A418PXY3)
  (S)-dihydroorotate + a quinone = orotate + a quinol [RHEA:30187]

Sub-pathway: UMP from orotate
Step 1 of 2: orotate phosphoribosyltransferase (EC 2.4.2.10). Genes: pyrE (D0X99_17220, A0A418PNG1)
  orotidine 5'-phosphate + diphosphate = orotate + 5-phospho-alpha-D-ribose 1-diphosphate [RHEA:10380]
Step 2 of 2: orotidine-5'-phosphate decarboxylase (EC 4.1.1.23). Genes: pyrF (D0X99_02730, A0A418PWQ8)
  orotidine 5'-phosphate + H(+) = UMP + CO2 [RHEA:11596]
